Pathway: Benzoate degradation - Pseudomonas lundensis
KEGG pathway plq00362
Organism: Pseudomonas lundensis (Prokaryotes > Bacteria > other Gammaproteobacteria > Pseudomonas)
Projected from a reference pathway through KEGG orthologs, so not all of it need apply to this organism.
Class: Metabolism > Xenobiotics biodegradation and metabolism

Catechol ortho-cleavage, catechol => 3-oxoadipate (module M00568, complete in this genome):
1. Catechol => cis,cis-Muconate. Catechol + Oxygen <=> cis,cis-Muconate (R00817, EC 1.13.11.1). Catalysed by catechol 1,2-dioxygenase: AA042_19065.
2. cis,cis-Muconate <=> (S)-5-Oxo-2,5-dihydrofuran-2-acetate (R06989, EC 5.5.1.1). Catalysed by muconate cycloisomerase: AA042_19055.
3. (S)-5-Oxo-2,5-dihydrofuran-2-acetate <=> 2-Oxo-2,3-dihydrofuran-5-acetate (R06990, EC 5.3.3.4). Catalysed by muconolactone D-isomerase: AA042_19060.
4. 2-Oxo-2,3-dihydrofuran-5-acetate => 3-Oxoadipate. 2-Oxo-2,3-dihydrofuran-5-acetate + H2O <=> 3-Oxoadipate (R02991, EC 3.1.1.24). Catalysed by 3-oxoadipate enol-lactonase: AA042_19085.

Further reactions:
* 2-Hydroxy-2,4-pentadienoate => 4-Hydroxy-2-oxopentanoate. 2-Hydroxy-2,4-pentadienoate + H2O <=> 4-Hydroxy-2-oxopentanoate (R02601, EC 4.2.1.80). Catalysed by 2-oxopent-4-enoate/cis-2-oxohex-4-enoate hydratase: AA042_19765.
* Acetaldehyde <=> Acetyl-CoA. Acetaldehyde + CoA + NAD+ <=> Acetyl-CoA + NADH + H+ (R00228, EC 1.2.1.10). Catalysed by acetaldehyde/propanal dehydrogenase: AA042_19760.
* 3-Oxoadipyl-CoA => Succinyl-CoA + Acetyl-CoA. Succinyl-CoA + Acetyl-CoA <=> CoA + 3-Oxoadipyl-CoA (R00829, EC 2.3.1.16, 2.3.1.174). Catalysed by acetyl-CoA acyltransferase: fadA (AA042_02985); 3-oxoadipyl-CoA thiolase: AA042_19080.
* 2-Carboxy-2,5-dihydro-5-oxofuran-2-acetate <=> 2-Oxo-2,3-dihydrofuran-5-acetate. 2-Carboxy-2,5-dihydro-5-oxofuran-2-acetate <=> 2-Oxo-2,3-dihydrofuran-5-acetate + CO2 (R03470, EC 4.1.1.44). Catalysed by 4-carboxymuconolactone decarboxylase: AA042_14595.
* 4-Hydroxybenzoyl-CoA => 4-Hydroxybenzoate. 4-Hydroxybenzoyl-CoA + H2O <=> 4-Hydroxybenzoate + CoA (R01301, EC 3.1.2.23). Catalysed by 4-hydroxybenzoyl-CoA thioesterase: AA042_17045.
* 3-Hydroxypimeloyl-CoA => 3-Oxopimeloyl-CoA. 3-Hydroxypimeloyl-CoA + NAD+ <=> 3-Oxopimeloyl-CoA + NADH + H+ (R05305, EC 1.1.1.35). Catalysed by 3-hydroxyacyl-CoA dehydrogenase / enoyl-CoA hydratase / 3-hydroxybutyryl-CoA epimerase / enoyl-CoA isomerase: AA042_02990.
* 3-Oxopimeloyl-CoA => Glutaryl-CoA. 3-Oxopimeloyl-CoA + CoA <=> Glutaryl-CoA + Acetyl-CoA (R05586, EC 2.3.1.16). Catalysed by acetyl-CoA acyltransferase: fadA.
* Glutaryl-CoA => Crotonoyl-CoA. Glutaryl-CoA + Electron-transferring flavoprotein <=> Crotonoyl-CoA + Reduced electron-transferring flavoprotein + CO2 (R02488, EC 1.3.8.6). Catalysed by glutaryl-CoA dehydrogenase: AA042_10860.
* Crotonoyl-CoA => (S)-3-Hydroxybutanoyl-CoA. (S)-3-Hydroxybutanoyl-CoA <=> Crotonoyl-CoA + H2O (R03026, EC 4.2.1.17). Catalysed by enoyl-CoA hydratase: AA042_00270; 3-hydroxyacyl-CoA dehydrogenase / enoyl-CoA hydratase / 3-hydroxybutyryl-CoA epimerase / enoyl-CoA isomerase: AA042_02990.
* Acetoacetyl-CoA => Acetyl-CoA. 2 Acetyl-CoA <=> CoA + Acetoacetyl-CoA (R00238, EC 2.3.1.16, 2.3.1.9). Catalysed by acetyl-CoA C-acetyltransferase: AA042_00475, AA042_00455, AA042_00280, AA042_19370, AA042_13365, AA042_14065; acetyl-CoA acyltransferase: fadA.
* Benzoate => (1R,6S)-1,6-Dihydroxycyclohexa-2,4-diene-1-carboxylate. Benzoate + NADH + H+ + Oxygen <=> (1R,6S)-1,6-Dihydroxycyclohexa-2,4-diene-1-carboxylate + NAD+ (R05621, EC 1.14.12.10). Catalysed by benzoate/toluate 1,2-dioxygenase subunit alpha: AA042_19035; benzoate/toluate 1,2-dioxygenase subunit beta: AA042_19040; benzoate/toluate 1,2-dioxygenase reductase component: AA042_19045.
* (1R,6S)-1,6-Dihydroxycyclohexa-2,4-diene-1-carboxylate => Catechol. (1R,6S)-1,6-Dihydroxycyclohexa-2,4-diene-1-carboxylate + NAD+ <=> Catechol + NADH + CO2 + H+ (R00813, EC 1.3.1.25). Catalysed by dihydroxycyclohexadiene carboxylate dehydrogenase: benD (AA042_19050).
* Benzoate => (1R,6S)-1,6-Dihydroxycyclohexa-2,4-diene-1-carboxylate. Benzoate + NADPH + H+ + Oxygen <=> (1R,6S)-1,6-Dihydroxycyclohexa-2,4-diene-1-carboxylate + NADP+ (R05622, EC 1.14.12.10). Catalysed by benzoate/toluate 1,2-dioxygenase subunit alpha: AA042_19035; benzoate/toluate 1,2-dioxygenase subunit beta: AA042_19040; benzoate/toluate 1,2-dioxygenase reductase component: AA042_19045.

Modules complete in this genome:
* Benzoate degradation, benzoate => catechol / methylbenzoate => methylcatechol (M00551)
* Catechol ortho-cleavage, catechol => 3-oxoadipate (M00568)
